Pathway: Polyketide sugar unit biosynthesis - Corynebacterium freiburgense
KEGG pathway cfg00523
Organism: Corynebacterium freiburgense (Prokaryotes > Bacteria > Actinomycetota > Corynebacterium)
Projected from a reference pathway through KEGG orthologs, so not all of it need apply to this organism.
Class: Metabolism > Metabolism of terpenoids and polyketides

[dTDP-L-Rha biosynthesis, Glc-1P => dTDP-L-Rha (module M00793, complete in this genome)]
1. D-Glucose 1-phosphate => dTDP-glucose. dTTP + D-Glucose 1-phosphate <=> Diphosphate + dTDP-glucose (R02328, EC 2.7.7.24). Catalysed by glucose-1-phosphate thymidylyltransferase: rmlA (CFREI_01345).
2. dTDP-glucose => dTDP-4-oxo-6-deoxy-D-glucose. dTDP-glucose <=> dTDP-4-oxo-6-deoxy-D-glucose + H2O (R06513, EC 4.2.1.46). Catalysed by dTDP-glucose 4,6-dehydratase: rmlB (CFREI_01335).
3. dTDP-4-oxo-6-deoxy-D-glucose <=> dTDP-4-dehydro-beta-L-rhamnose (R06514, EC 5.1.3.13). Catalysed by dTDP-4-dehydrorhamnose 3,5-epimerase: rmlC (CFREI_01340).
4. dTDP-4-dehydro-beta-L-rhamnose => dTDP-L-rhamnose. dTDP-L-rhamnose + NADP+ <=> dTDP-4-dehydro-beta-L-rhamnose + NADPH + H+ (R02777, EC 1.1.1.133). Catalysed by dTDP-4-dehydrorhamnose reductase: rmlD (CFREI_02985).

[Modules complete in this genome]
* dTDP-L-Rha biosynthesis, Glc-1P => dTDP-L-Rha (M00793)
